Hydrogen sulfide biosynthesis in Paraburkholderia polaris

Class: Sulfur metabolism. Proteins placed by automatic annotation (unreviewed entries).

Sub-pathway: sulfite from sulfate
Step 2 of 3: adenylyl-sulfate kinase (EC 2.7.1.25). Genes: cysC (HHL24_16545, A0A848II45), cysC (HHL24_41690, A0A848IPT9)
  adenosine 5'-phosphosulfate + ATP = 3'-phosphoadenylyl sulfate + ADP + H(+) [RHEA:24152]
